Urea degradation in Pseudomonas mucidolens

Class: Nitrogen metabolism. Proteins placed by automatic annotation (unreviewed entries).

Sub-pathway: CO(2) and NH(3) from urea (urease route)
Step 1 of 1: urease (EC 3.5.1.5). Genes: ureC (SAMN05216202_4027, A0A1H2NKY6), ureB (SAMN05216202_4026, A0A1H2NLS9), ureA (SAMN05216202_4023, A0A1H2NMN2)
  urea + 2 H2O + H(+) = hydrogencarbonate + 2 NH4(+) [RHEA:20557]
